Organism: Bacteroides xylanisolvens SD CC 1b
Category: Metabolite Pathway / Metabolic
Propagated by homology from SMP0002094

Summary
Thioredoxins are a class of proteins that are used in redox reactions, and are found in all living organisms. In humans, they respond to reactive oxygen species, while in plants they are important for growth, photosynthesis, flowering and seed formation. In E. coli, thioredoxins catalyze a number of redox reactions, and are important in stress response, as well as other functions. In this pathway, oxidized thioredoxin is reduced by thioredoxin reductase, in order to form reduced thioredoxin. This reaction also uses NADPH as a cofactor. Reduced thioredoxin then, as part of a redox reaction, acts as the oxidizing agent and converts an oxidized electron acceptor into a reduced electron acceptor. This then produces oxidized thioredoxin, which can be further reduced and reused in other redox reactions.

Proteins
Thioredoxin reductase

Genes in the diagram
BN890_15590

Compounds and other labels in the diagram
Hydrogen Ion; NADP; NADPH; oxidized electron acceptor; oxidized thioredoxin ; reduced electron acceptor; reduced thioredoxin

Reactions among these elements
1. reduced thioredoxin + oxidized electron acceptor => oxidized thioredoxin  + reduced electron acceptor
2. oxidized thioredoxin  + NADPH + Hydrogen Ion => reduced thioredoxin + NADP; catalyst: thioredoxin reductase

Pathway: Thioredoxin Pathway (SMP0355939)